Pathway: Fatty acid biosynthesis - Tenacibaculum finnmarkense
KEGG pathway tfi00061
Organism: Tenacibaculum finnmarkense (Prokaryotes > Bacteria > Bacteroidota > Tenacibaculum)
Genes are placed on KEGG's reference pathway by orthology. The organism may not use every step.
Only part of this genome's gene assignments is listed here.
Class: Metabolism > Lipid metabolism

Fatty acid biosynthesis, elongation (module M00083, complete in this genome)
Step 1: Acetyl-[acyl-carrier protein] + Malonyl-[acyl-carrier protein] => Acetoacetyl-[acp]. Acetyl-[acyl-carrier protein] + Malonyl-[acyl-carrier protein] <=> Acetoacetyl-[acp] + CO2 + Acyl-carrier protein (R04355, EC 2.3.1.179). Catalysed by 3-oxoacyl-[acyl-carrier-protein] synthase II: fabF (PJJ26_12025).
Step 2: Acetoacetyl-[acp] <=> (3R)-3-Hydroxybutanoyl-[acyl-carrier protein]. (3R)-3-Hydroxybutanoyl-[acyl-carrier protein] + NADP+ <=> Acetoacetyl-[acp] + NADPH + H+ (R04533, EC 1.1.1.100). Catalysed by 3-oxoacyl-[acyl-carrier protein] reductase: fabG (PJJ26_06165).
Step 3: (3R)-3-Hydroxybutanoyl-[acyl-carrier protein] <=> But-2-enoyl-[acyl-carrier protein]. Reaction R04428.
Step 4: But-2-enoyl-[acyl-carrier protein] <=> Butyryl-[acp]. Butyryl-[acp] + NAD+ <=> But-2-enoyl-[acyl-carrier protein] + NADH + H+ (R04429, EC 1.3.1.9). Catalysed by enoyl-[acyl-carrier protein] reductase I: PJJ26_07655. Alternatively: Butyryl-[acp] + NADP+ <=> But-2-enoyl-[acyl-carrier protein] + NADPH + H+ (R04430, EC 1.3.1.10). Catalysed by enoyl-[acyl-carrier protein] reductase I: PJJ26_07655.
Step 5: Butyryl-[acp] + Malonyl-[acyl-carrier protein] => 3-Oxohexanoyl-[acp]. Butyryl-[acp] + Malonyl-[acyl-carrier protein] <=> 3-Oxohexanoyl-[acp] + CO2 + Acyl-carrier protein (R04952, EC 2.3.1.179). Catalysed by 3-oxoacyl-[acyl-carrier-protein] synthase II: fabF.
Step 6: 3-Oxohexanoyl-[acp] <=> (3R)-3-Hydroxyhexanoyl-[acyl-carrier protein]. (3R)-3-Hydroxyhexanoyl-[acyl-carrier protein] + NADP+ <=> 3-Oxohexanoyl-[acp] + NADPH + H+ (R04953, EC 1.1.1.100). Catalysed by 3-oxoacyl-[acyl-carrier protein] reductase: fabG.
Step 7: (3R)-3-Hydroxyhexanoyl-[acyl-carrier protein] <=> trans-Hex-2-enoyl-[acp]. Reaction R04954.
Step 8: trans-Hex-2-enoyl-[acp] <=> Hexanoyl-[acp]. Hexanoyl-[acp] + NAD+ <=> trans-Hex-2-enoyl-[acp] + NADH + H+ (R04955, EC 1.3.1.9). Catalysed by enoyl-[acyl-carrier protein] reductase I: PJJ26_07655. Alternatively: Hexanoyl-[acp] + NADP+ <=> trans-Hex-2-enoyl-[acp] + NADPH + H+ (R04956, EC 1.3.1.10). Catalysed by enoyl-[acyl-carrier protein] reductase I: PJJ26_07655.
Step 9: Hexanoyl-[acp] + Malonyl-[acyl-carrier protein] => 3-Oxooctanoyl-[acp]. Hexanoyl-[acp] + Malonyl-[acyl-carrier protein] <=> 3-Oxooctanoyl-[acp] + CO2 + Acyl-carrier protein (R04957, EC 2.3.1.179). Catalysed by 3-oxoacyl-[acyl-carrier-protein] synthase II: fabF.
Step 10: 3-Oxooctanoyl-[acp] <=> (3R)-3-Hydroxyoctanoyl-[acyl-carrier protein]. (3R)-3-Hydroxyoctanoyl-[acyl-carrier protein] + NADP+ <=> 3-Oxooctanoyl-[acp] + NADPH + H+ (R04536, EC 1.1.1.100). Catalysed by 3-oxoacyl-[acyl-carrier protein] reductase: fabG.
Step 11: (3R)-3-Hydroxyoctanoyl-[acyl-carrier protein] <=> trans-Oct-2-enoyl-[acp]. Reaction R04537.
Step 12: trans-Oct-2-enoyl-[acp] <=> Octanoyl-[acp]. Octanoyl-[acp] + NAD+ <=> trans-Oct-2-enoyl-[acp] + NADH + H+ (R04958, EC 1.3.1.9). Catalysed by enoyl-[acyl-carrier protein] reductase I: PJJ26_07655. Alternatively: Octanoyl-[acp] + NADP+ <=> trans-Oct-2-enoyl-[acp] + NADPH + H+ (R04959, EC 1.3.1.10). Catalysed by enoyl-[acyl-carrier protein] reductase I: PJJ26_07655.
Step 13: Octanoyl-[acp] + Malonyl-[acyl-carrier protein] => 3-Oxodecanoyl-[acp]. Octanoyl-[acp] + Malonyl-[acyl-carrier protein] <=> 3-Oxodecanoyl-[acp] + CO2 + Acyl-carrier protein (R04960, EC 2.3.1.179). Catalysed by 3-oxoacyl-[acyl-carrier-protein] synthase II: fabF.
Step 14: 3-Oxodecanoyl-[acp] <=> (3R)-3-Hydroxydecanoyl-[acyl-carrier protein]. (3R)-3-Hydroxydecanoyl-[acyl-carrier protein] + NADP+ <=> 3-Oxodecanoyl-[acp] + NADPH (R04534, EC 1.1.1.100). Catalysed by 3-oxoacyl-[acyl-carrier protein] reductase: fabG.
Step 15: (3R)-3-Hydroxydecanoyl-[acyl-carrier protein] <=> trans-Dec-2-enoyl-[acp]. Reaction R04535.
Step 16: trans-Dec-2-enoyl-[acp] <=> Decanoyl-[acp]. Decanoyl-[acp] + NAD+ <=> trans-Dec-2-enoyl-[acp] + NADH + H+ (R04961, EC 1.3.1.9). Catalysed by enoyl-[acyl-carrier protein] reductase I: PJJ26_07655. Alternatively: Decanoyl-[acp] + NADP+ <=> trans-Dec-2-enoyl-[acp] + NADPH + H+ (R04962, EC 1.3.1.10). Catalysed by enoyl-[acyl-carrier protein] reductase I: PJJ26_07655.
Step 17: Decanoyl-[acp] + Malonyl-[acyl-carrier protein] => 3-Oxododecanoyl-[acp]. Decanoyl-[acp] + Malonyl-[acyl-carrier protein] <=> 3-Oxododecanoyl-[acp] + CO2 + Acyl-carrier protein (R04963, EC 2.3.1.179). Catalysed by 3-oxoacyl-[acyl-carrier-protein] synthase II: fabF.
Step 18: 3-Oxododecanoyl-[acp] <=> (3R)-3-Hydroxydodecanoyl-[acyl-carrier protein]. (3R)-3-Hydroxydodecanoyl-[acyl-carrier protein] + NADP+ <=> 3-Oxododecanoyl-[acp] + NADPH + H+ (R04964, EC 1.1.1.100). Catalysed by 3-oxoacyl-[acyl-carrier protein] reductase: fabG.
Step 19: (3R)-3-Hydroxydodecanoyl-[acyl-carrier protein] <=> trans-Dodec-2-enoyl-[acp]. Reaction R04965.
Step 20: trans-Dodec-2-enoyl-[acp] <=> Dodecanoyl-[acyl-carrier protein]. Dodecanoyl-[acyl-carrier protein] + NAD+ <=> trans-Dodec-2-enoyl-[acp] + NADH + H+ (R04724, EC 1.3.1.9). Catalysed by enoyl-[acyl-carrier protein] reductase I: PJJ26_07655. Alternatively: Dodecanoyl-[acyl-carrier protein] + NADP+ <=> trans-Dodec-2-enoyl-[acp] + NADPH + H+ (R04725, EC 1.3.1.10). Catalysed by enoyl-[acyl-carrier protein] reductase I: PJJ26_07655.
Step 21: Dodecanoyl-[acyl-carrier protein] + Malonyl-[acyl-carrier protein] => 3-Oxotetradecanoyl-[acp]. Dodecanoyl-[acyl-carrier protein] + Malonyl-[acyl-carrier protein] <=> 3-Oxotetradecanoyl-[acp] + CO2 + Acyl-carrier protein (R04726, EC 2.3.1.179). Catalysed by 3-oxoacyl-[acyl-carrier-protein] synthase II: fabF.
Step 22: 3-Oxotetradecanoyl-[acp] <=> (3R)-3-Hydroxytetradecanoyl-[acyl-carrier protein]. (3R)-3-Hydroxytetradecanoyl-[acyl-carrier protein] + NADP+ <=> 3-Oxotetradecanoyl-[acp] + NADPH + H+ (R04566, EC 1.1.1.100). Catalysed by 3-oxoacyl-[acyl-carrier protein] reductase: fabG.
Step 23: (3R)-3-Hydroxytetradecanoyl-[acyl-carrier protein] <=> trans-Tetradec-2-enoyl-[acp]. Reaction R04568.
Step 24: trans-Tetradec-2-enoyl-[acp] <=> Tetradecanoyl-[acp]. Tetradecanoyl-[acp] + NAD+ <=> trans-Tetradec-2-enoyl-[acp] + NADH + H+ (R04966, EC 1.3.1.9). Catalysed by enoyl-[acyl-carrier protein] reductase I: PJJ26_07655. Alternatively: Tetradecanoyl-[acp] + NADP+ <=> trans-Tetradec-2-enoyl-[acp] + NADPH + H+ (R04967, EC 1.3.1.10). Catalysed by enoyl-[acyl-carrier protein] reductase I: PJJ26_07655.
Step 25: Tetradecanoyl-[acp] + Malonyl-[acyl-carrier protein] => 3-Oxohexadecanoyl-[acp]. Tetradecanoyl-[acp] + Malonyl-[acyl-carrier protein] <=> 3-Oxohexadecanoyl-[acp] + CO2 + Acyl-carrier protein (R04968, EC 2.3.1.179). Catalysed by 3-oxoacyl-[acyl-carrier-protein] synthase II: fabF.
Step 26: 3-Oxohexadecanoyl-[acp] <=> (3R)-3-Hydroxypalmitoyl-[acyl-carrier protein]. (3R)-3-Hydroxypalmitoyl-[acyl-carrier protein] + NADP+ <=> 3-Oxohexadecanoyl-[acp] + NADPH + H+ (R04543, EC 1.1.1.100). Catalysed by 3-oxoacyl-[acyl-carrier protein] reductase: fabG.
Step 27: (3R)-3-Hydroxypalmitoyl-[acyl-carrier protein] <=> trans-Hexadec-2-enoyl-[acp]. Reaction R04544.
Step 28: trans-Hexadec-2-enoyl-[acp] <=> Hexadecanoyl-[acp]. Hexadecanoyl-[acp] + NAD+ <=> trans-Hexadec-2-enoyl-[acp] + NADH + H+ (R04969, EC 1.3.1.9). Catalysed by enoyl-[acyl-carrier protein] reductase I: PJJ26_07655. Alternatively: Hexadecanoyl-[acp] + NADP+ <=> trans-Hexadec-2-enoyl-[acp] + NADPH + H+ (R04970, EC 1.3.1.10). Catalysed by enoyl-[acyl-carrier protein] reductase I: PJJ26_07655.

Further reactions
  Acetyl-CoA <=> Malonyl-CoA. ATP + Acetyl-CoA + HCO3- <=> ADP + Orthophosphate + Malonyl-CoA (R00742, EC 6.4.1.2). Catalysed by acetyl-CoA carboxylase, biotin carboxylase subunit: accC (PJJ26_11680); acetyl-CoA carboxylase carboxyl transferase subunit beta: accD (PJJ26_02785); acetyl-CoA carboxylase biotin carboxyl carrier protein: accB (PJJ26_11675).
  Malonyl-CoA => Malonyl-[acyl-carrier protein]. Malonyl-CoA + Acyl-carrier protein <=> CoA + Malonyl-[acyl-carrier protein] (R01626, EC 2.3.1.39). Catalysed by [acyl-carrier-protein] S-malonyltransferase: fabD (PJJ26_11870).
  Acyl-[acyl-carrier protein] + Malonyl-[acyl-carrier protein] => 3-Oxoacyl-[acyl-carrier protein]. Acyl-[acyl-carrier protein] + Malonyl-[acyl-carrier protein] <=> 3-Oxoacyl-[acyl-carrier protein] + CO2 + Acyl-carrier protein (R02768, EC 2.3.1.179). Catalysed by 3-oxoacyl-[acyl-carrier-protein] synthase II: fabF.
  3-Oxoacyl-[acyl-carrier protein] <=> (3R)-3-Hydroxyacyl-[acyl-carrier protein]. (3R)-3-Hydroxyacyl-[acyl-carrier protein] + NADP+ <=> 3-Oxoacyl-[acyl-carrier protein] + NADPH + H+ (R02767, EC 1.1.1.100). Catalysed by 3-oxoacyl-[acyl-carrier protein] reductase: fabG.
  trans-2,3-Dehydroacyl-[acyl-carrier protein] <=> Acyl-[acyl-carrier protein]. Acyl-[acyl-carrier protein] + NAD+ <=> trans-2,3-Dehydroacyl-[acyl-carrier protein] + NADH + H+ (R01403, EC 1.3.1.9). Catalysed by enoyl-[acyl-carrier protein] reductase I: PJJ26_07655.
  trans-2,3-Dehydroacyl-[acyl-carrier protein] <=> Acyl-[acyl-carrier protein]. Acyl-[acyl-carrier protein] + NADP+ <=> trans-2,3-Dehydroacyl-[acyl-carrier protein] + NADPH + H+ (R01404, EC 1.3.1.10). Catalysed by enoyl-[acyl-carrier protein] reductase I: PJJ26_07655.
  Hexadecanoyl-[acp] + Malonyl-[acyl-carrier protein] => 3-Oxostearoyl-[acp]. Hexadecanoyl-[acp] + Malonyl-[acyl-carrier protein] <=> 3-Oxostearoyl-[acp] + Acyl-carrier protein + CO2 (R07762, EC 2.3.1.179). Catalysed by 3-oxoacyl-[acyl-carrier-protein] synthase II: fabF.
  3-Oxostearoyl-[acp] <=> (3R)-3-Hydroxyoctadecanoyl-[acyl-carrier protein]. 3-Oxostearoyl-[acp] + NADPH + H+ <=> (3R)-3-Hydroxyoctadecanoyl-[acyl-carrier protein] + NADP+ (R07763, EC 1.1.1.100). Catalysed by 3-oxoacyl-[acyl-carrier protein] reductase: fabG.
  (2E)-Octadecenoyl-[acp] <=> Octadecanoyl-[acyl-carrier protein]. (2E)-Octadecenoyl-[acp] + NADH + H+ <=> Octadecanoyl-[acyl-carrier protein] + NAD+ (R07765, EC 1.3.1.9). Catalysed by enoyl-[acyl-carrier protein] reductase I: PJJ26_07655.

Modules complete in this genome
  Fatty acid biosynthesis, elongation (M00083)
